Pathway: Flagellar assembly - Ferrimonas lipolytica
KEGG pathway fes02040
Organism: Ferrimonas lipolytica (Prokaryotes > Bacteria > other Gammaproteobacteria > Ferrimonas)
Projected from a reference pathway through KEGG orthologs, so not all of it need apply to this organism.
Class: Cellular Processes > Cell motility

[Genes]
  fliE (HER31_07920): flagellar hook-basal body complex protein FliE [K02408]
  fliE (HER31_10985): flagellar hook-basal body complex protein FliE [K02408]
  fliF (HER31_07915): flagellar M-ring protein FliF [K02409]
  fliF (HER31_10980): flagellar M-ring protein FliF [K02409]
  fliG (HER31_07910): flagellar motor switch protein FliG [K02410]
  fliG (HER31_10975): flagellar motor switch protein FliG [K02410]
  HER31_07905: hypothetical protein [K02411]
  HER31_10970: flagellar assembly protein FliH [K02411]
  HER31_07900: FliI/YscN family ATPase [K02412; EC 7.4.2.8]
  fliI (HER31_10965): flagellar protein export ATPase FliI [K02412; EC 7.4.2.8]
  fliJ (HER31_10960): flagellar export protein FliJ [K02413]
  HER31_07860: hypothetical protein [K02414]
  HER31_07855: hypothetical protein [K02415]
  HER31_10950: flagellar basal body-associated protein FliL [K02415]
  fliL (HER31_16545): flagellar basal body-associated protein FliL [K02415]
  fliM (HER31_10945): flagellar motor switch protein FliM [K02416]
  HER31_07830: flagellar motor switch protein FliN [K02417]
  HER31_07950: FliM/FliN family flagellar motor switch protein [K02417]
  fliN (HER31_10940): flagellar motor switch protein FliN [K02417]
  fliO (HER31_10935): flagellar biosynthetic protein FliO [K02418]
  fliP (HER31_07955): flagellar type III secretion system pore protein FliP [K02419]
  fliP (HER31_10930): flagellar type III secretion system pore protein FliP [K02419]
  HER31_07960: flagellar biosynthetic protein FliQ [K02420]
  fliQ (HER31_10925): flagellar biosynthesis protein FliQ [K02420]
  HER31_07965: flagellar biosynthetic protein FliR [K02421]
  fliR (HER31_10920): flagellar type III secretion system protein FliR [K02421]
  flhA (HER31_07975): flagellar biosynthesis protein FlhA [K02400]
  flhA (HER31_10910): flagellar biosynthesis protein FlhA [K02400]
  HER31_07970: flagellar biosynthesis protein FlhB [K02401]
  flhB (HER31_10915): flagellar biosynthesis protein FlhB [K02401]
  flgA (HER31_07825): flagellar basal body P-ring formation protein FlgA [K02386]
  flgA (HER31_10415): flagellar basal body P-ring formation protein FlgA [K02386]
  flgB (HER31_07820): flagellar basal body rod protein FlgB [K02387]
  flgB (HER31_10400): flagellar basal body rod protein FlgB [K02387]
  flgC (HER31_07815): flagellar basal body rod protein FlgC [K02388]
  flgC (HER31_10395): flagellar basal body rod protein FlgC [K02388]
  HER31_07810: flagellar biosynthesis protein FlgD [K02389]
  HER31_10390: flagellar hook assembly protein FlgD [K02389]
  flgE (HER31_07805): flagellar basal body protein FlgE [K02390]
  flgE (HER31_10385): flagellar hook protein FlgE [K02390]
  flgF (HER31_07800): flagellar basal body rod protein FlgF [K02391]
  HER31_10380: flagellar basal body rod protein FlgF [K02391]
  flgG (HER31_07795): flagellar basal-body rod protein FlgG [K02392]
  flgG (HER31_10375): flagellar basal-body rod protein FlgG [K02392]
  flgH (HER31_07790): flagellar basal body L-ring protein FlgH [K02393]
  flgH (HER31_10370): flagellar basal body L-ring protein FlgH [K02393]
  HER31_07785: flagellar basal body P-ring protein FlgI [K02394]
  HER31_10365: flagellar basal body P-ring protein FlgI [K02394]
  HER31_07780: peptidoglycan hydrolase [K02395]
  flgJ (HER31_10360): flagellar assembly peptidoglycan hydrolase FlgJ [K02395]
  flgK (HER31_07775): flagellar hook-associated protein FlgK [K02396]
  flgK (HER31_10355): flagellar hook-associated protein FlgK [K02396]
  flgL (HER31_07770): flagellar hook-associated protein FlgL [K02397]
  flgL (HER31_10350): flagellar hook-associated protein FlgL [K02397]
  HER31_10430: flagellar biosynthesis protein FlgP [K09860]
  HER31_18180: sel1 repeat family protein [K21217]
  HER31_05570: OmpA family protein [K21218]
  HER31_07930: OmpA family protein [K21218]
  HER31_07880: Lateral flagellin [K02406]
  HER31_11025: flagellin [K02406]
  fliD (HER31_07875): flagellar filament capping protein FliD [K02407]
  fliD (HER31_11015): flagellar filament capping protein FliD [K02407]
  fliS (HER31_07870): flagellar export chaperone FliS [K02422]
  fliS (HER31_11005): flagellar export chaperone FliS [K02422]
  pomA (HER31_00920): flagellar motor protein PomA [K02556]
  motA (HER31_07845): flagellar motor stator protein MotA [K02556]
  HER31_00925: flagellar motor protein MotB [K02557]
  HER31_07840: OmpA family protein [K02557]
  flgM (HER31_07885): flagellar biosynthesis anti-sigma factor FlgM [K02398]
  flgM (HER31_10420): flagellar biosynthesis anti-sigma factor FlgM [K02398]
  HER31_07890: flagellar protein FlgN [K02399]
  HER31_10425: flagellar protein FlgN [K02399]
  rpoD (HER31_13150): RNA polymerase sigma factor RpoD [K03086]
  HER31_11000: sigma-54-dependent Fis family transcriptional regulator [K10941]
  HER31_13910: RNA polymerase factor sigma-54 [K03092]
  HER31_07925: sigma-54-dependent Fis family transcriptional regulator [K10943]
  HER31_10990: sigma-54-dependent Fis family transcriptional regulator [K10943]
  fliA (HER31_07850): RNA polymerase sigma factor FliA [K02405]
  HER31_10895: RNA polymerase sigma factor FliA [K02405]
